NAD(+) biosynthesis in Polymorphum gilvum SL003B-26A1

Class: Cofactor biosynthesis. Proteins placed by automatic annotation (unreviewed entries).

Sub-pathway: iminoaspartate from L-aspartate (dehydrogenase route)
Step 1 of 1: aspartate dehydrogenase (EC 1.4.1.21). Genes: nadX (SL003B_1871, F2IW15)
  L-aspartate + NADP(+) + H2O = oxaloacetate + NH4(+) + NADPH + H(+) [RHEA:11784]
  L-aspartate + NAD(+) + H2O = oxaloacetate + NH4(+) + NADH + H(+) [RHEA:11788]

Sub-pathway: iminoaspartate from L-aspartate (oxidase route)
Step 1 of 1: L-aspartate oxidase (EC 1.4.3.16). Genes: SL003B_3338 (F2IZ37)
  L-aspartate + O2 = iminosuccinate + H2O2 [RHEA:25876]

Sub-pathway: quinolinate from L-kynurenine
Step 2 of 3: kynureninase (EC 3.7.1.3). Genes: kynU (SL003B_3584, F2J1U5)
  3-hydroxy-L-kynurenine + H2O = 3-hydroxyanthranilate + L-alanine + H(+) [RHEA:25143]
  L-kynurenine + H2O = anthranilate + L-alanine + H(+) [RHEA:16813]
Step 3 of 3: 3-hydroxyanthranilate 3,4-dioxygenase (EC 1.13.11.6). Genes: nbaC (SL003B_1865, F2IW09)
  3-hydroxyanthranilate + O2 = (2Z,4Z)-2-amino-3-carboxymuconate 6-semialdehyde [RHEA:17953]

Sub-pathway: quinolinate from iminoaspartate
Step 1 of 1: quinolinate synthase (EC 2.5.1.72). Genes: nadA (SL003B_3337, F2IZ36)
  iminosuccinate + dihydroxyacetone phosphate = quinolinate + phosphate + 2 H2O + H(+) [RHEA:25888]

Sub-pathway: nicotinate D-ribonucleotide from quinolinate
Step 1 of 1: nicotinate-nucleotide diphosphorylase (carboxylating) (EC 2.4.2.19). Genes: SL003B_3339 (F2IZ38)
  nicotinate beta-D-ribonucleotide + CO2 + diphosphate = quinolinate + 5-phospho-alpha-D-ribose 1-diphosphate + 2 H(+) [RHEA:12733]

Sub-pathway: deamido-NAD(+) from nicotinate D-ribonucleotide
Step 1 of 1: nicotinate-nucleotide adenylyltransferase (EC 2.7.7.18). Genes: nadD (SL003B_4151, F2J6T5)
  nicotinate beta-D-ribonucleotide + ATP + H(+) = deamido-NAD(+) + diphosphate [RHEA:22860]

Sub-pathway: NAD(+) from deamido-NAD(+) (L-Gln route)
Step 1 of 1: NAD(+) synthase (glutamine-hydrolyzing) (EC 6.3.5.1). Genes: nadE (SL003B_2748, F2J5B2)
  deamido-NAD(+) + L-glutamine + ATP + H2O = L-glutamate + AMP + diphosphate + NAD(+) + H(+) [RHEA:24384]
